One subsystem of AGORA2 Streptococcus intermedius ATCC 27335, a genome-scale metabolic model of Streptococcus intermedius ATCC 27335, version 2.01: 6 reactions and 4 genes.

reaction | equation | compartment | EC | gene rule | PMID
5-Hydroxy-L-Tryptophan Decarboxy-Lyase | 5-hydroxy-L-tryptophan + H+ => CO2 + Serotonin | cytosol | 4.1.1.28 | ppc [WP_004233931.1] or HMPREF1654_RS01845 | -
5-Hydroxykynurenamine Decarboxy-Lyase | 5-hydroxykynurenine + H+ => 5-Hydroxykynurenamine + CO2 | cytosol | 4.1.1.28 | HMPREF1654_RS01845 or ppc [WP_004233931.1] | -
Acetyl Coenzyme A C-Acetyltransferase | 2 Acetyl-CoA <=> Acetoacetyl-CoA + CoA | cytosol | 2.3.1.9 | - | -
5-(2-Formylethyl)-4,6-dihydroxypicolinate: NADP+ Oxidoreductase | 5-(beta-Formylethyl)-4,6-dihydroxypicolinate + H2O + NADP+ <=> 5-(beta-Carboxyethyl)-4,6-dihydroxypicolinate + 2 H+ + NADPH | cytosol | - | DQN42_RS05530 [WP_003072425.1] or HMPREF1654_RS05590 | -
5-(2-Formylethyl)-4,6-dihydroxypicolinate: NAD+ Oxidoreductase | 5-(beta-Formylethyl)-4,6-dihydroxypicolinate + H2O + NAD+ <=> 5-(beta-Carboxyethyl)-4,6-dihydroxypicolinate + 2 H+ + NADH | cytosol | - | DQN42_RS05530 [WP_003072425.1] or HMPREF1654_RS05590 | -
L-Tryptophan Decarboxy-Lyase | H+ + L-tryptophan => CO2 + Tryptamine | cytosol | 4.1.1.28 | ppc [WP_004233931.1] or HMPREF1654_RS01845 | -

Genes: ppc, HMPREF1654_RS01845, DQN42_RS05530, HMPREF1654_RS05590

Subsystem: Tryptophan metabolism